Folate metabolism in Paeniclostridium sordellii SSCC35109
Subsystem of AGORA2 Paeniclostridium sordellii SSCC35109, a genome-scale metabolic model of Paeniclostridium sordellii SSCC35109, version 2.01. It holds 22 reactions and 17 genes.
Reactions are grouped by the subsystem they have in other AGORA2 strains.

1. 4-amino-4-deoxychorismate synthase (ADCS), EC 2.6.1.85
   chorismate + L-glutamine => 4-amino-4-deoxychorismate + L-glutamate  (cytoplasm)
   Genes: Paeniclostridium_sordellii_SSCC35109__.RAST.CDS.1042 or Paeniclostridium_sordellii_SSCC35109__.RAST.CDS.601 or Paeniclostridium_sordellii_SSCC35109__.RAST.CDS.1043

2. 4-aminobenzoate synthase (ADCL), EC 4.1.3.38
   4-amino-4-deoxychorismate => 4-Aminobenzoate + H+ + Pyruvate  (cytoplasm)
   Genes: Paeniclostridium_sordellii_SSCC35109__.RAST.CDS.1044

3. dihydropteroate synthase (DHPS), EC 2.5.1.15
   2-Amino-4-hydroxy-6-hydroxymethyl-7,8-dihydropteridine + 4-Aminobenzoate => Dihydropteroate + H2O  (cytoplasm)
   Genes: Paeniclostridium_sordellii_SSCC35109__.RAST.CDS.1047

4. dihydrofolate synthase (DHFS), EC 6.3.2.12
   ATP + Dihydropteroate + L-glutamate => ADP + 7,8-Dihydrofolate + H+ + phosphate  (cytoplasm)
   Genes: Paeniclostridium_sordellii_SSCC35109__.RAST.CDS.2870 and Paeniclostridium_sordellii_SSCC35109__.RAST.CDS.2870

5. dihydrofolate reductase (DHFOR2), EC 1.5.1.3
   7,8-Dihydrofolate + NADP+ <=> Folate + NADPH  (cytoplasm)
   Genes: Paeniclostridium_sordellii_SSCC35109__.RAST.CDS.711

6. Dihydrofolate Reductase (DHFR), EC 1.5.1.3
   7,8-Dihydrofolate + H+ + NADPH <=> NADP+ + 5,6,7,8-Tetrahydrofolate  (cytoplasm)
   Genes: Paeniclostridium_sordellii_SSCC35109__.RAST.CDS.711

7. TetrahydrofolateL-glutamate gamma-ligase (ADP-forming) (FPGS_tm), EC 6.3.2.17
   ATP + L-glutamate + 5,6,7,8-Tetrahydrofolate => ADP + H+ + phosphate + Tetrahydrofolyl-[Glu](2)  (cytoplasm)
   Genes: Paeniclostridium_sordellii_SSCC35109__.RAST.CDS.2870 and Paeniclostridium_sordellii_SSCC35109__.RAST.CDS.2870

8. Formate-Tetrahydrofolate Ligase (FTHFL), EC 6.3.2.17
   ATP + Formate + 5,6,7,8-Tetrahydrofolate => 10-Formyltetrahydrofolate + ADP + phosphate  (cytoplasm)
   Genes: Paeniclostridium_sordellii_SSCC35109__.RAST.CDS.3029

9. Folylpolyglutamate Synthetase (10Fthf) (FPGS7), EC 6.3.2.17
   10-Formyltetrahydrofolate + ATP + 4 L-glutamate => 10-formyltetrahydrofolate-[Glu](5) + ADP + 3 H2O + H+ + phosphate  (cytoplasm)
   Genes: Paeniclostridium_sordellii_SSCC35109__.RAST.CDS.2870 and Paeniclostridium_sordellii_SSCC35109__.RAST.CDS.2870

10. Methenyltetrahydrofolate Cyclohydrolase (MTHFC), EC 3.5.4.9
   H2O + 5,10-Methenyltetrahydrofolate <=> 10-Formyltetrahydrofolate + H+  (cytoplasm)
   Genes: Paeniclostridium_sordellii_SSCC35109__.RAST.CDS.3029 or (Paeniclostridium_sordellii_SSCC35109__.RAST.CDS.3031 and Paeniclostridium_sordellii_SSCC35109__.RAST.CDS.3031)

11. Glutamate formiminotransferase (EC 2.1.2.5) @ Glutamate formyltransferase (GLUFORT)
   5-Formiminotetrahydrofolate + L-glutamate <=> N-Formimidoyl-L-glutamate + H+ + 5,6,7,8-Tetrahydrofolate  (cytoplasm)
   Genes: Paeniclostridium_sordellii_SSCC35109__.RAST.CDS.178

12. dihydropteroate synthase (FOLD3), EC 2.5.1.15
   2-Amino-4-hydroxy-6-hydroxymethyl-7,8-dihydropteridine diphosphate + 4-Aminobenzoate => Dihydropteroate + Diphosphate  (cytoplasm)
   Genes: Paeniclostridium_sordellii_SSCC35109__.RAST.CDS.1047

13. dihydroneopterin aldolase (DHNPA), EC 4.1.2.25
   Dihydroneopterin => 2-Amino-4-hydroxy-6-hydroxymethyl-7,8-dihydropteridine + glycolaldehyde  (cytoplasm)
   Genes: Paeniclostridium_sordellii_SSCC35109__.RAST.CDS.1048

14. 2-amino-4-hydroxy-6-hydroxymethyldihydropteridine diphosphokinase (HPPK), EC 2.7.6.3
   2-Amino-4-hydroxy-6-hydroxymethyl-7,8-dihydropteridine + ATP => 2-Amino-4-hydroxy-6-hydroxymethyl-7,8-dihydropteridine diphosphate + AMP + H+  (cytoplasm)
   Genes: Paeniclostridium_sordellii_SSCC35109__.RAST.CDS.1049

15. Formiminotetrahydrofolate Cyclodeaminase (Ec 4.3.1.4) (FORTHFC), EC 3.2.1.18
   5-Formiminotetrahydrofolate + 2 H+ <=> 5,10-Methenyltetrahydrofolate + Ammonium  (cytoplasm)
   Genes: Paeniclostridium_sordellii_SSCC35109__.RAST.CDS.3030 or Paeniclostridium_sordellii_SSCC35109__.RAST.CDS.180

16. Methylenetetrahydrofolate Dehydrogenase (NADP) (MTHFD), EC 1.5.1.5
   5,10-Methylenetetrahydrofolate + NADP+ <=> 5,10-Methenyltetrahydrofolate + NADPH  (cytoplasm)
   Genes: Paeniclostridium_sordellii_SSCC35109__.RAST.CDS.3031 and Paeniclostridium_sordellii_SSCC35109__.RAST.CDS.3031

17. 5-Formethyltetrahydrofolate Cyclo-Ligase (FTHFCL), EC 6.3.3.2
   5-formyltetrahydrofolate(2-) + ATP => ADP + 5,10-Methenyltetrahydrofolate + phosphate  (cytoplasm)
   Genes: Paeniclostridium_sordellii_SSCC35109__.RAST.CDS.3

18. methylenetetrahydrofolate reductase NADPH2 (METFR), EC 1.5.1.20
   5-Methyltetrahydrofolate + NADP+ <=> 2 H+ + 5,10-Methylenetetrahydrofolate + NADPH  (cytoplasm)
   Genes: Paeniclostridium_sordellii_SSCC35109__.RAST.CDS.3033

19. GTP 7, 8-8, 9-Dihydrolase (r0120), EC 3.5.4.16
   GTP + H2O => Formamidopyrimidine nucleoside triphosphate  (cytoplasm)
   Genes: Paeniclostridium_sordellii_SSCC35109__.RAST.CDS.1046

20. Formamidopyrimidine Nucleoside Triphosphate 7, 8-8, 9-Dihydrolase (r0775), EC 3.5.4.16
   Formamidopyrimidine nucleoside triphosphate + H2O => 2,5-Diaminopyrimidine nucleoside triphosphate + Formate + H+  (cytoplasm)
   Genes: Paeniclostridium_sordellii_SSCC35109__.RAST.CDS.1046

21. GTP 7, 8-8, 9-Dihydrolase (r0777), EC 3.5.4.16
   2,5-Diaminopyrimidine nucleoside triphosphate => 2,5-Diamino-6-(5-triphosphoryl-3,4-trihydroxy-2-oxopentyl)- amino-4-oxopyrimidine  (cytoplasm)
   Genes: Paeniclostridium_sordellii_SSCC35109__.RAST.CDS.1046

22. 2-Amino-4-Hydroxy-6- (Erythro-1, 2, 3-Trihydroxypropyl) Dihydropteridine Triphosphate 7, 8-8, 9-Dihydrolase (r0708), EC 3.5.4.16
   7,8-dihydroneopterin 3-triphosphate(4-) + H2O => 2,5-Diamino-6-(5-triphosphoryl-3,4-trihydroxy-2-oxopentyl)- amino-4-oxopyrimidine  (cytoplasm)
   Genes: Paeniclostridium_sordellii_SSCC35109__.RAST.CDS.1046